5-phospho-alpha-D-ribose 1-diphosphate biosynthesis in Pseudonocardia autotrophica

Class: Metabolic intermediate biosynthesis. Proteins placed by automatic annotation (unreviewed entries).

Sub-pathway: 5-phospho-alpha-D-ribose 1-diphosphate from D-ribose 5-phosphate (route I)
Step 1 of 1: ribose-phosphate diphosphokinase (EC 2.7.6.1). Genes: prs_1 (BG845_04536, A0A1Y2MR52)
  D-ribose 5-phosphate + ATP = 5-phospho-alpha-D-ribose 1-diphosphate + AMP + H(+) [RHEA:15609]
